Biotin biosynthesis in Pedobacter heparinus DSM 2366

Class: Cofactor biosynthesis. Proteins placed by automatic annotation (unreviewed entries).

Sub-pathway: 7,8-diaminononanoate from 8-amino-7-oxononanoate (SAM route)
Step 1 of 1: adenosylmethionine--8-amino-7-oxononanoate transaminase (EC 2.6.1.62). Genes: bioA (Phep_2566, C6Y058)
  (8S)-8-amino-7-oxononanoate + S-adenosyl-L-methionine = S-adenosyl-4-methylsulfanyl-2-oxobutanoate + (7R,8S)-7,8-diammoniononanoate [RHEA:16861]

Sub-pathway: biotin from 7,8-diaminononanoate
Step 1 of 2: dethiobiotin synthase (EC 6.3.3.3). Genes: bioD (Phep_1910, C6XW39)
  (7R,8S)-7,8-diammoniononanoate + CO2 + ATP = (4R,5S)-dethiobiotin + ADP + phosphate + 3 H(+) [RHEA:15805]
  (7R,8S)-8-amino-7-(carboxyamino)nonanoate + ATP = (4R,5S)-dethiobiotin + ADP + phosphate + H(+) [RHEA:63684]
Step 2 of 2: biotin synthase (EC 2.8.1.6). Genes: bioB (Phep_2168, C6XXV4)
  (4R,5S)-dethiobiotin + (sulfur carrier)-SH + 2 reduced [2Fe-2S]-[ferredoxin] + 2 S-adenosyl-L-methionine = (sulfur carrier)-H + biotin + 2 5'-deoxyadenosine + 2 L-methionine + 2 oxidized [2Fe-2S]-[ferredoxin] [RHEA:22060]
